EMBL GEMs Actinokineospora spheciospongiae EG49: Amino Acid Metabolism
Organism: Actinokineospora spheciospongiae EG49
4 reactions and 7 genes.
The model file names no subsystems; reactions are grouped by the subsystem or pathway that their identifiers have in BiGG, VMH, KEGG or MetaCyc, so a group may be only a fragment of its pathway.

1. L-alanine dehydrogenase (ALAD_L), EC 1.4.1.1
   L-Alanine + H2O + NAD+ -> H+ + NADH + Ammonium + Pyruvate  (cytosol)
   Genes: WP_035283203.1

2. Phenylacetate-CoA ligase (hydroxyphenylacetate) (PACCOAL2), EC 6.2.1.-
   ATP + CoA + 4-Hydroxyphenylacetate -> AMP + Diphosphate + 4 Hydroxyphenylacetyl CoA C29H42N7O18P3S  (cytosol)
   Genes: WP_035283850.1 or WP_035285222.1

3. Pyridoxal-5-phosphate synthase (PLPS)
   Glyceraldehyde 3-phosphate + L-Glutamine + Alpha-D-Ribose 5-phosphate -> L-Glutamate + H+ + 3 H2O + Phosphate + Pyridoxal 5'-phosphate  (cytosol)
   Genes: WP_035290819.1 and WP_052022125.1

4. Ornithine transacetylase (ORNTAC), EC 2.3.1.35
   N2-Acetyl-L-ornithine + L-Glutamate <-> N-Acetyl-L-glutamate + Ornithine  (cytosol)
   Genes: WP_035280976.1 or WP_035282067.1

Genes: WP_035283203.1, WP_035280976.1, WP_035282067.1, WP_035283850.1, WP_035285222.1, WP_035290819.1, WP_052022125.1